Pyridoxine 5'-phosphate biosynthesis in Psychrobacter piscatorii

Class: Cofactor biosynthesis. Proteins placed by automatic annotation (unreviewed entries).

Sub-pathway: pyridoxine 5'-phosphate from D-erythrose 4-phosphate
Step 2 of 5: 4-phosphoerythronate dehydrogenase (EC 1.1.1.290). Genes: pdxB (AS194_06165, A0A0T6DTB3)
  4-phospho-D-erythronate + NAD(+) = (R)-3-hydroxy-2-oxo-4-phosphooxybutanoate + NADH + H(+) [RHEA:18829]
Step 3 of 5: phosphoserine transaminase (EC 2.6.1.52). Genes: serC (AS194_12360, A0A0T6DNU7)
  O-phospho-L-serine + 2-oxoglutarate = 3-phosphooxypyruvate + L-glutamate [RHEA:14329]
  4-(phosphooxy)-L-threonine + 2-oxoglutarate = (R)-3-hydroxy-2-oxo-4-phosphooxybutanoate + L-glutamate [RHEA:16573]
Step 5 of 5: pyridoxine 5'-phosphate synthase (EC 2.6.99.2). Genes: pdxJ (AS194_06890, A0A0T6DS54)
  3-amino-2-oxopropyl phosphate + 1-deoxy-D-xylulose 5-phosphate = pyridoxine 5'-phosphate + phosphate + 2 H2O + H(+) [RHEA:15265]
